L-phenylalanine degradation in Catellatospora bangladeshensis

Class: Amino-acid degradation. Proteins placed by automatic annotation (unreviewed entries).

Other members. Genes: Cba03nite_78810 (A0A8J3NMU0)
